Terpenoid backbone biosynthesis in Flavobacteria bacterium BBFL7
Subsystem of Flavobacteria_sp._BBFL7_SEED_model (yw595/SEED), a genome-scale metabolic model of Flavobacteria bacterium BBFL7. It holds 9 reactions and 8 genes.
The model file names no subsystems; reactions are grouped by the subsystem or pathway that their identifiers have in BiGG, VMH, KEGG or MetaCyc, so a group may be only a fragment of its pathway.

reaction | equation | compartment | EC | gene rule | PMID
(R)-Mevalonate:NADP+ oxidoreductase (CoA acylating) | 2 NADPH + 2 H+ + HMG-CoA → 2 NADP + CoA + Mevalonic acid | cytosol | 1.1.1.34 | peg.2789 | -
ATP:(R)-mevalonate 5-phosphotransferase | ATP + Mevalonic acid ⇌ ADP + 5-phosphomevalonate | cytosol | 2.7.1.36 | peg.2744 | -
ATP:(R)-5-phosphomevalonate phosphotransferase | ATP + 5-phosphomevalonate ⇌ ADP + 5-diphosphomevalonate | cytosol | 2.7.4.2 | AUTOCOMPLETION | -
ATP:(R)-5-diphosphomevalonate carboxy-lyase (dehydrating) | ATP + 5-diphosphomevalonate → ADP + Phosphate + CO2 + Isopentenyldiphosphate | cytosol | 4.1.1.33 | peg.2745 | -
Geranyl-diphosphate:isopentenyl-diphosphate geranyltrans-transferase | Isopentenyldiphosphate + Geranyldiphosphate → PPi + Farnesyldiphosphate | cytosol | 2.5.1.10 | (peg.2726) or (peg.2086 and peg.2726) | -
trans,trans-Farnesyl-diphosphate:isopentenyl-diphosphate | Isopentenyldiphosphate + Farnesyldiphosphate → PPi + Geranylgeranyl diphosphate | cytosol | 2.5.1.29 | (peg.2726) or (peg.2086) or (peg.2726) | -
Isopentenyl-diphosphate delta3-delta2-isomerase | Isopentenyldiphosphate ⇌ DMAPP | cytosol | 5.3.3.2 | peg.997 | -
Dimethylallyl-diphosphate:isopentenyl-diphosphate | Isopentenyldiphosphate + DMAPP → PPi + Geranyldiphosphate | cytosol | 2.5.1.10 | (peg.2726) or (peg.2086 and peg.2726) | -
di-trans,poly-cis-Decaprenyl-diphosphate:isopentenyl-diphosphate | 7 Isopentenyldiphosphate + trans,trans,cis-Geranylgeranyl diphosphate → 7 PPi + Bactoprenyl diphosphate | cytosol | 2.5.1.31 | peg.2130 | -

Genes: peg.2726, peg.2086, peg.997, peg.2130, peg.2744, peg.2745, peg.2789, AUTOCOMPLETION